GMP biosynthesis in Neomoorella humiferrea

Class: Purine metabolism. Proteins placed by automatic annotation (unreviewed entries).

Sub-pathway: GMP from XMP (L-Gln route)
Step 1 of 1: GMP synthase (glutamine-hydrolyzing) (EC 6.3.5.2). Genes: guaA (MOHU_07770, A0A2T0AV30)
  XMP + L-glutamine + ATP + H2O = GMP + L-glutamate + AMP + diphosphate + 2 H(+) [RHEA:11680]
